MapMan bin: Photosynthesis > photorespiration > glycine decarboxylase complex > lipoamide-containing component H-protein
Species: Digitaria exilis
Database: MapMan bin assignment (PLAZA 5.0)
Identifier: 1.3.4.4
Parent bin: Photosynthesis > photorespiration > glycine decarboxylase complex

Genes assigned to this bin (5):
Dexi1A01G0005560, Dexi1B01G0005250, Dexi3A01G0004940, Dexi3B01G0004990, DexiUA01G0016550
